Pathway: Mismatch repair - Prevotella scopos
KEGG pathway pscj03430
Organism: Prevotella scopos (Prokaryotes > Bacteria > Bacteroidota > Prevotella)
Genes are placed on KEGG's reference pathway by orthology. The organism may not use every step.
Only part of this genome's gene assignments is listed here.
Class: Genetic Information Processing > Replication and repair

[Genes]
* ligA (J4856_08015): NAD-dependent DNA ligase LigA [K01972; EC 6.5.1.2]
* dnaE (J4856_07535): DNA polymerase III subunit alpha [K02337; EC 2.7.7.7]
* dnaN (J4856_08700): DNA polymerase III subunit beta [K02338; EC 2.7.7.7]
* holA (J4856_09965): DNA polymerase III subunit delta [K02340; EC 2.7.7.7]
* J4856_07395: DNA polymerase III subunit delta [K02341; EC 2.7.7.7]
* J4856_03535: 3'-5' exoribonuclease [K02342; EC 2.7.7.7]
* J4856_08705: 3'-5' exonuclease [K02342; EC 2.7.7.7]
* J4856_10070: DNA polymerase III subunit gamma/tau [K02343; EC 2.7.7.7]
* mutS (J4856_12795): DNA mismatch repair protein MutS [K03555]
* mutL (J4856_11235): DNA mismatch repair protein MutL [K03572]
* J4856_08910: exodeoxyribonuclease VII large subunit [K03601; EC 3.1.11.6]
* xseB (J4856_08915): exodeoxyribonuclease VII small subunit [K03602; EC 3.1.11.6]
* J4856_02025: UvrD-helicase domain-containing protein [K03657; EC 5.6.2.4]
* J4856_03525: UvrD-helicase domain-containing protein [K03657; EC 5.6.2.4]
* recJ (J4856_09860): single-stranded-DNA-specific exonuclease [K07462; EC 3.1.-.-]
